Pathway: One carbon pool by folate - Bacteroides faecis
KEGG pathway bfe00670
Organism: Bacteroides faecis (Prokaryotes > Bacteria > Bacteroidota > Bacteroides)
The steps and any description are KEGG's general ones. This genome's genes are matched to them by orthology.
Only part of this genome's gene assignments is listed here.
Class: Metabolism > Metabolism of cofactors and vitamins

C1-unit interconversion, prokaryotes (module M00140, complete in this genome)
1) Tetrahydrofolate <=> 5,10-Methylenetetrahydrofolate. 5,10-Methylenetetrahydrofolate + Glycine + H2O <=> Tetrahydrofolate + L-Serine (R00945, EC 2.1.2.1). Catalysed by glycine hydroxymethyltransferase: K6V30_15705.
2) 5,10-Methylenetetrahydrofolate <=> 5,10-Methenyltetrahydrofolate. 5,10-Methylenetetrahydrofolate + NADP+ <=> 5,10-Methenyltetrahydrofolate + NADPH (R01220, EC 1.5.1.5). Catalysed by methylenetetrahydrofolate dehydrogenase (NADP+) / methenyltetrahydrofolate cyclohydrolase: folD (K6V30_21555).
3) 5,10-Methenyltetrahydrofolate <=> 10-Formyltetrahydrofolate. 5,10-Methenyltetrahydrofolate + H2O <=> 10-Formyltetrahydrofolate + H+ (R01655, EC 3.5.4.9). Catalysed by methylenetetrahydrofolate dehydrogenase (NADP+) / methenyltetrahydrofolate cyclohydrolase: folD; methenyltetrahydrofolate cyclohydrolase: K6V30_02360.
4) 10-Formyltetrahydrofolate <=> Tetrahydrofolate. Tetrahydrofolate + Formate + ATP <=> ADP + Orthophosphate + 10-Formyltetrahydrofolate (R00943, EC 6.3.4.3). Catalysed by formate--tetrahydrofolate ligase: K6V30_15695.

Methionine degradation (module M00035, partly present)
1) L-Methionine => S-Adenosyl-L-methionine. Orthophosphate + Diphosphate + S-Adenosyl-L-methionine <=> ATP + L-Methionine + H2O (R00177, EC 2.5.1.6). Catalysed by S-adenosylmethionine synthetase: metK (K6V30_04655).
2) S-Adenosyl-L-methionine => S-Adenosyl-L-homocysteine. Reaction R04858.
3) S-Adenosyl-L-homocysteine => L-Homocysteine. S-Adenosyl-L-homocysteine + H2O <=> Adenosine + L-Homocysteine (R00192, EC 3.13.2.1). Catalysed by adenosylhomocysteinase: ahcY (K6V30_02945).
4) L-Serine + L-Homocysteine => L-Cystathionine. Reaction R01290.

Further reactions
- 5-Methyltetrahydrofolate <=> Tetrahydrofolate. 5-Methyltetrahydrofolate + L-Homocysteine <=> Tetrahydrofolate + L-Methionine (R00946, EC 2.1.1.13). Catalysed by 5-methyltetrahydrofolate--homocysteine methyltransferase: metH (K6V30_13955).
- Tetrahydrofolate <=> 5,10-Methylenetetrahydrofolate. [Protein]-S8-aminomethyldihydrolipoyllysine + Tetrahydrofolate <=> Dihydrolipoylprotein + 5,10-Methylenetetrahydrofolate + Ammonia (R04125, EC 2.1.2.10). Catalysed by glycine cleavage system T protein (aminomethyltransferase): gcvT (K6V30_11425).
- 5,10-Methylenetetrahydrofolate <=> Dihydrofolate. dUMP + 5,10-Methylenetetrahydrofolate <=> Dihydrofolate + dTMP (R02101, EC 2.1.1.45). Catalysed by thymidylate synthase: K6V30_24635.
- Dihydrofolate <=> Tetrahydrofolate. Tetrahydrofolate + NAD+ <=> Dihydrofolate + NADH + H+ (R00936, EC 1.5.1.3). Catalysed by dihydrofolate reductase: K6V30_24640.
- Dihydrofolate <=> Tetrahydrofolate. Tetrahydrofolate + NADP+ <=> Dihydrofolate + NADPH + H+ (R00939, EC 1.5.1.3). Catalysed by dihydrofolate reductase: K6V30_24640.
- 5,10-Methylenetetrahydrofolate => 5-Methyltetrahydrofolate. 5-Methyltetrahydrofolate + NAD+ <=> 5,10-Methylenetetrahydrofolate + NADH + H+ (R07168, EC 1.5.1.54). Catalysed by methylenetetrahydrofolate reductase (NADH): metF (K6V30_07565).
- 5,10-Methenyltetrahydrofolate => Folinic acid. Folinic acid <=> 5,10-Methenyltetrahydrofolate + H2O (R02300, EC 2.1.2.10). Catalysed by glycine cleavage system T protein (aminomethyltransferase): gcvT.
- Folinic acid => 5,10-Methenyltetrahydrofolate. ATP + Folinic acid + H+ <=> ADP + Orthophosphate + 5,10-Methenyltetrahydrofolate (R02301, EC 6.3.3.2). Catalysed by glutamate formiminotransferase / 5-formyltetrahydrofolate cyclo-ligase: ftcD (K6V30_02370); 5-formyltetrahydrofolate cyclo-ligase: K6V30_09865.
- 5-Formiminotetrahydrofolate <=> Tetrahydrofolate. 5-Formiminotetrahydrofolate + L-Glutamate <=> Tetrahydrofolate + N-Formimino-L-glutamate (R02287, EC 2.1.2.5). Catalysed by glutamate formiminotransferase / 5-formyltetrahydrofolate cyclo-ligase: ftcD.
- 5,10-Methenyltetrahydrofolate => Tetrahydrofolate. 5'-Phosphoribosylglycinamide + 5,10-Methenyltetrahydrofolate + H2O <=> 5'-Phosphoribosyl-N-formylglycinamide + Tetrahydrofolate (R04326, EC 2.1.2.2). Catalysed by phosphoribosylglycinamide formyltransferase 1: purN (K6V30_05425).
- Folinic acid => Tetrahydrofolate. Folinic acid + L-Glutamate <=> Tetrahydrofolate + N-Formyl-L-glutamate (R03189, EC 2.1.2.5). Catalysed by glutamate formiminotransferase / 5-formyltetrahydrofolate cyclo-ligase: ftcD.
- 10-Formyltetrahydrofolate => Tetrahydrofolate. 10-Formyltetrahydrofolate + H2O <=> Formate + Tetrahydrofolate (R00944, EC 3.5.1.10). Catalysed by formyltetrahydrofolate deformylase: purU (K6V30_20060).
- 10-Formyltetrahydrofolate <=> Tetrahydrofolate. 10-Formyltetrahydrofolate + 5'-Phosphoribosylglycinamide <=> Tetrahydrofolate + 5'-Phosphoribosyl-N-formylglycinamide (R04325, EC 2.1.2.2). Catalysed by phosphoribosylglycinamide formyltransferase 1: purN.
- 10-Formyltetrahydrofolate <=> Tetrahydrofolate. 10-Formyltetrahydrofolate + 1-(5'-Phosphoribosyl)-5-amino-4-imidazolecarboxamide <=> Tetrahydrofolate + 1-(5'-Phosphoribosyl)-5-formamido-4-imidazolecarboxamide (R04560, EC 2.1.2.3). Catalysed by phosphoribosylaminoimidazolecarboxamide formyltransferase / IMP cyclohydrolase: purH (K6V30_07520), K6V30_19185.
- Folate => Tetrahydrofolate. Tetrahydrofolate + 2 NAD+ <=> Folate + 2 NADH + 2 H+ (R00937, EC 1.5.1.3). Catalysed by dihydrofolate reductase: K6V30_24640.
- Folate => Tetrahydrofolate. Tetrahydrofolate + 2 NADP+ <=> Folate + 2 NADPH + 2 H+ (R00940, EC 1.5.1.3). Catalysed by dihydrofolate reductase: K6V30_24640.
- Folate <=> Dihydrofolate. Dihydrofolate + NAD+ <=> Folate + NADH + H+ (R02235, EC 1.5.1.3). Catalysed by dihydrofolate reductase: K6V30_24640.
- Folate <=> Dihydrofolate. Dihydrofolate + NADP+ <=> Folate + NADPH + H+ (R02236, EC 1.5.1.3). Catalysed by dihydrofolate reductase: K6V30_24640.

Other genes on the map
- gcvP (K6V30_17700): aminomethyl-transferring glycine dehydrogenase [K00281; EC 1.4.4.2]
- lpdA (K6V30_04510): dihydrolipoyl dehydrogenase [K00382; EC 1.8.1.4]
- lpdA (K6V30_14500): dihydrolipoyl dehydrogenase [K00382; EC 1.8.1.4]
- gcvH (K6V30_01995): glycine cleavage system protein GcvH [K02437]

Modules complete in this genome
- Tetrahydrofolate biosynthesis, GTP => THF (M00126)
- C1-unit interconversion, prokaryotes (M00140)
- Glycine cleavage system (M00621)
